A KEGG organism pathway
Organism: Callithrix jacchus (white-tufted-ear marmoset) (Eukaryotes > Animals > Mammals > Primates)
The steps and any description are KEGG's general ones. This genome's genes are matched to them by orthology.

[Interactions and regulation (reference wiring, genes placed by orthology)]
- Key: -> activation, -| inhibition, => induced expression, =| repressed expression, --- binding, -+- dissociation, ..> indirect effect, -/- lost interaction, ... state change.
- SHH -| PTCH1
- TP53 -/- CDKN1A; GADD45B/GADD45G/GADD45A; BAX; BAK1; DDB2; POLK
- SMO -> SUFU
- SUFU -/- GLI1/GLI2/GLI3
- GLI1/GLI2/GLI3 => BMP2/BMP4; HHIP; GLI1; PTCH1/PTCH2; WNT2B group (WNT2B, WNT2, WNT3A, WNT3, WNT4, WNT5A, WNT5B, WNT6, WNT7B, WNT7A, WNT8B, WNT8A, WNT9A, WNT9B, WNT10A, WNT10B, WNT11, WNT16, WNT1)
- WNT2B group -> FZD2 group (FZD2, FZD3, FZD4, FZD5, FZD8, FZD6, FZD7, FZD1, FZD9, FZD10)
- FZD2 group -> DVL3/DVL2/DVL1
- DVL3/DVL2/DVL1 -| GSK3B
- GSK3B -| CTNNB1
- CTNNB1 -> TCF7 group (TCF7, TCF7L2, LEF1, 100385633 [TCF7L1])
- KIF7 --- SUFU

[Genes]
- TP53 (100415710): cellular tumor antigen p53 isoform X1 [K04451]
- CDKN1A (100894215): cyclin-dependent kinase inhibitor 1 [K06625]
- GADD45B (100412572): growth arrest and DNA damage-inducible protein GADD45 beta [K04402]
- GADD45G (100405303): growth arrest and DNA damage-inducible protein GADD45 gamma [K04402]
- GADD45A (100394399): growth arrest and DNA damage-inducible protein GADD45 alpha isoform X1 [K04402]
- BAX (100391322): apoptosis regulator BAX isoform X1 [K02159]
- BAK1 (100387945): bcl-2 homologous antagonist/killer [K14021]
- DDB2 (100390419): DNA damage-binding protein 2 isoform X1 [K10140]
- POLK (100403269): DNA polymerase kappa isoform X1 [K03511; EC 2.7.7.7]
- SHH (100395600): sonic hedgehog protein [K11988]
- PTCH1 (100410387): protein patched homolog 1 isoform X1 [K06225]
- SMO (100394403): smoothened homolog isoform X1 [K06226]
- KIF7 (100407677): kinesin-like protein KIF7 isoform X3 [K18806]
- SUFU (100398505): suppressor of fused homolog isoform X1 [K06229]
- GLI1 (100401526): zinc finger protein GLI1 isoform X1 [K16797]
- GLI2 (100413916): zinc finger protein GLI2 isoform X1 [K16798]
- GLI3 (100400779): transcriptional activator GLI3 isoform X1 [K06230]
- BMP2 (100408260): bone morphogenetic protein 2 [K21283]
- BMP4 (100398270): bone morphogenetic protein 4 isoform X1 [K04662]
- HHIP (100404963): hedgehog-interacting protein isoform X1 [K06231]
- PTCH2 (100394151): protein patched homolog 2 isoform X3 [K11101]
- WNT1 (100389319): proto-oncogene Wnt-1 [K03209]
- WNT2B (100395234): protein Wnt-2b [K00182]
- WNT2 (100411308): protein Wnt-2 [K00182]
- WNT3A (100385309): protein Wnt-3a [K00312]
- WNT3 (100398579): proto-oncogene Wnt-3 [K00312]
- WNT4 (100387135): protein Wnt-4 [K00408]
- WNT5A (100401066): protein Wnt-5a isoform X2 [K00444]
- WNT5B (100405273): protein Wnt-5b [K00444]
- WNT6 (100394855): protein Wnt-6 [K00445]
- WNT7B (100414221): protein Wnt-7b isoform X2 [K00572]
- WNT7A (100387909): protein Wnt-7a [K00572]
- WNT8B (100414921): protein Wnt-8b [K00714]
- WNT8A (100402422): protein Wnt-8a [K00714]
- WNT9A (100397032): protein Wnt-9a isoform X2 [K01064]
- WNT9B (100393646): protein Wnt-9b [K01064]
- WNT10A (100395222): protein Wnt-10a [K01357]
- WNT10B (100388949): protein Wnt-10b [K01357]
- WNT11 (100398625): protein Wnt-11 isoform X1 [K01384]
- WNT16 (100387388): protein Wnt-16 isoform X1 [K01558]
- FZD7 (100401631): frizzled-7 [K02432]
- FZD1 (100404550): frizzled-1 [K02432]
- FZD2 (100409481): frizzled-2 [K02235]
- FZD3 (100396334): frizzled-3 isoform X1 [K02329]
- FZD4 (100403228): frizzled-4 isoform X1 [K02354]
- FZD5 (100410939): frizzled-5 [K02375]
- FZD8 (100398598): frizzled-8 [K02375]
- FZD6 (100387077): frizzled-6 [K02376]
- FZD9 (100403975): frizzled-9 [K02842]
- FZD10 (100398976): frizzled-10 [K02842]
- DVL3 (100390081): segment polarity protein dishevelled homolog DVL-3 isoform X1 [K02353]
- DVL2 (100398229): segment polarity protein dishevelled homolog DVL-2 isoform X1 [K02353]
- DVL1 (100388569): segment polarity protein dishevelled homolog DVL-1 isoform X3 [K02353]
- GSK3B (100387683): glycogen synthase kinase-3 beta isoform X1 [K03083; EC 2.7.11.26]
- AXIN1 (100392475): axin-1 isoform X1 [K02157]
- AXIN2 (100400518): axin-2 isoform X1 [K04385]
- APC2 (100397972): adenomatous polyposis coli protein 2 isoform X2 [K02085]
- APC (100385653): adenomatous polyposis coli protein isoform X1 [K02085]
- CTNNB1 (100395047): catenin beta-1 isoform X1 [K02105]
- TCF7 (100399154): transcription factor 7 isoform X2 [K02620]
- 100385633: transcription factor 7-like 1 [K04490]
- TCF7L2 (100406757): transcription factor 7-like 2 isoform X1 [K04491]
- LEF1 (100399759): lymphoid enhancer-binding factor 1 isoform X5 [K04492]

[Compounds on the reference map, across all species]
Cholesterol

This pathway is Basal cell carcinoma - Callithrix jacchus (white-tufted-ear marmoset).
KEGG pathway cjc05217
Class: Human Diseases > Cancer: specific types

Cancer of the skin is the most common cancer in Caucasians and basal cell carcinomas (BCC) account for 90% of all skin cancers. The vast majority of BCC cases are sporadic, though there is a rare familial syndrome basal cell nevus syndrome (BCNS, or Gorlin syndrome) that predisposes to development of BCC. In addition, there is strong epidemiological and genetic evidence that demonstrates UV exposure as a risk factor of prime importance. The development of basal cell carcinoma is associated with constitutive activation of sonic hedgehog signaling. The mutations in SMOH, PTCH1, and SHH in BCCs result in continuous activation of target genes. At a cellular level, sonic hedgehog signaling promotes cell proliferation. Mutations in TP53 are also found with high frequency (>50%) in sporadic BCC.

[Related pathways]
- Cell cycle; p53 signaling pathway; Wnt signaling pathway; Hedgehog signaling pathway; TGF-beta signaling pathway
